Phytohormone action > brassinosteroid > perception and signal transduction > receptor complex > co-receptor protein kinase (BAK/SERK)
Marchantia polymorpha, MapMan bin assignment (PLAZA 5.0)

Identifier: 11.3.2.1.2
Parent bin: Phytohormone action > brassinosteroid > perception and signal transduction > receptor complex

Genes assigned to this bin (2):
- Mapoly0009s0106
- Mapoly0068s0069
